One subsystem of EMBL GEMs Mannheimia succiniciproducens MBEL55E, a genome-scale metabolic model of Mannheimia succiniciproducens MBEL55E: 3 reactions and 2 genes.
The model file names no subsystems; reactions are grouped by the subsystem or pathway that their identifiers have in BiGG, VMH, KEGG or MetaCyc, so a group may be only a fragment of its pathway.

reaction | equation | compartment | EC | gene rule | PMID
Flavodoxin : nadp reductase | 2 Flavodoxin reduced + H+ + NADH + 2 NADP+ <-> 2 Flavodoxin semi oxidized + NAD+ + 2 NADPH | cytosol | - | - | -
Ferredoxin NADH linked hydrogenase | 3 H+ + NADH + Ferredoxin (reduced form 4:2) -> 2 H2 + NAD+ + Ferredoxin (oxidized form 4:2) | cytosol | - | - | -
Hydrogenase (menaquinone8: 2 protons) | 2 H+ [cytosol] + H2 [cytosol] + Menaquinone 8 [cytosol] -> Menaquinol 8 [cytosol] + 2 H+ [extracellular space] | several | - | WP_011201506.1 and WP_041640109.1 | -

Genes: WP_011201506.1, WP_041640109.1

Subsystem: Energy Metabolism